Organism: Manihot esculenta
Source: CassavaCyc enzyme list, placed on PMN pathways by enzyme name (computationally predicted pathway/genome database)

Steps:
1. ethanol + NAD+ <=> acetaldehyde + NADH + H+ (EC 1.1.1.1)
   enzyme: alcohol dehydrogenase, encoded by Manes.02G174800, Manes.08G063900, Manes.02G226001, Manes.12G039100, Manes.12G043100, Manes.13G038500, Manes.01G083600, Manes.18G007380, Manes.18G025380, Manes.18G064740, Manes.18G086800, Manes.18G086900, Manes.02G001500, Manes.18G087000, Manes.18G087401, Manes.09G129300

Genes (16): Manes.02G174800, Manes.08G063900, Manes.02G226001, Manes.12G039100, Manes.12G043100, Manes.13G038500, Manes.01G083600, Manes.18G007380, Manes.18G025380, Manes.18G064740, Manes.18G086800, Manes.18G086900, Manes.02G001500, Manes.18G087000, Manes.18G087401, Manes.09G129300

The pathway described above is: acetaldehyde biosynthesis I

Identifier: PWY-6333
Synonyms: anoxic acetaldehyde biosynthesis; flooding related acetaldehyde biosynthesis
Pathway class: Acetaldehyde Biosynthesis
Linked pathways: pyruvate -> glycolysis I (from glucose 6-phosphate)
Evidence in the reference record: experimental
References: PMID 12857811

Summary (from the reference record of this pathway):
Acetaldehyde is one of the products that are released by plants into the atmosphere. This compound is reactive and of immense interest to atmospheric chemists, who are not able to account for large amounts of biogenic acetaldehyde [PMID 19538397]. This pathway describes the biosynthesis of acetaldehyde under flooding conditions. Under these conditions acetaldehyde is primarily emmited from the roots. One source of acetaldehyde is ethanol, which is produced under anoxic conditions. The ethanol is reduced to acetaldehyde by alcohol dehydrogenase enzymes. Another source for acetaldehyde is pyruvate. The roots use glycosis as the main source of ATP under flooding, resulting in pyruvate formation. The pyruvate is decarboxylated by the pyruvate decarboxylase (PDC) to form acetaldehyde. Pyruvic decarboxylase (PDC) is essential for the survival of plants under anaerobic conditions [PMID 8806407]. Sequence comparison of cis-regulating signals of acetaldehyde dehydrogenase (adh) from different species such as Nicotiana tabacum, Pisum sativum and Zea mays showed that a short stretch of the promoter region may be involved in the anaerobic regulation of plant adh genes [PMID 3309331].
